L-isoleucine biosynthesis in Palleronia caenipelagi

Class: Amino-acid biosynthesis. Proteins placed by automatic annotation (unreviewed entries).

Sub-pathway: 2-oxobutanoate from L-threonine
Step 1 of 1: threonine ammonia-lyase (EC 4.3.1.19). Genes: ilvA (FEV53_06345, A0A547Q6K5)
  L-threonine = 2-oxobutanoate + NH4(+) [RHEA:22108]

Sub-pathway: 2-oxobutanoate from pyruvate
Step 1 of 3: (R)-citramalate synthase (EC 2.3.3.21). Genes: FEV53_11350 (A0A547PY41)
  pyruvate + acetyl-CoA + H2O = (3R)-citramalate + CoA + H(+) [RHEA:19045]

Sub-pathway: L-isoleucine from 2-oxobutanoate
Step 1 of 4: acetolactate synthase (EC 2.2.1.6). Genes: FEV53_11775 (A0A547PXL3), ilvN (FEV53_11785, A0A547PXN0)
  2 pyruvate + H(+) = (2S)-2-acetolactate + CO2 [RHEA:25249]
Step 2 of 4: ketol-acid reductoisomerase (NADP(+)) (EC 1.1.1.86); ketol-acid reductoisomerase [NAD(P)(+)] (EC 1.1.1.383). Genes: ilvC (FEV53_08370, A0A547Q5T8)
  (2R)-2,3-dihydroxy-3-methylbutanoate + NADP(+) = (2S)-2-acetolactate + NADPH + H(+) [RHEA:22068]
  (2R,3R)-2,3-dihydroxy-3-methylpentanoate + NADP(+) = (S)-2-ethyl-2-hydroxy-3-oxobutanoate + NADPH + H(+) [RHEA:13493]
Step 3 of 4: dihydroxy-acid dehydratase (EC 4.2.1.9). Genes: ilvD (FEV53_06300, A0A547Q6L3)
  (2R,3R)-2,3-dihydroxy-3-methylpentanoate = (S)-3-methyl-2-oxopentanoate + H2O [RHEA:27694]
  (2R)-2,3-dihydroxy-3-methylbutanoate = 3-methyl-2-oxobutanoate + H2O [RHEA:24809]
Step 4 of 4: branched-chain-amino-acid transaminase (EC 2.6.1.42). Genes: ilvE (FEV53_01215, A0A547Q9Y5)
  L-leucine + 2-oxoglutarate = 4-methyl-2-oxopentanoate + L-glutamate [RHEA:18321]
  L-valine + 2-oxoglutarate = 3-methyl-2-oxobutanoate + L-glutamate [RHEA:24813]
  L-isoleucine + 2-oxoglutarate = (S)-3-methyl-2-oxopentanoate + L-glutamate [RHEA:24801]
